# Folate biosynthesis - Chamaesiphon minutus
KEGG pathway cmp00790
Organism: Chamaesiphon minutus (Prokaryotes > Bacteria > Cyanobacteriota > Chamaesiphon)
Derived from the reference map by orthology, which does not show that the pathway is active here.
Class: Metabolism > Metabolism of cofactors and vitamins

PreQ1 biosynthesis, GTP => 7-Aminomethyl-7-deazaguanine (module M00988, complete in this genome):
1. GTP => Formamidopyrimidine nucleoside triphosphate. GTP + H2O <=> Formamidopyrimidine nucleoside triphosphate (R00428, EC 3.5.4.16). Catalysed by GTP cyclohydrolase IA: Cha6605_2113, Cha6605_5414, Cha6605_6151.
2. Formamidopyrimidine nucleoside triphosphate => 2,5-Diaminopyrimidine nucleoside triphosphate. Formamidopyrimidine nucleoside triphosphate + H2O <=> 2,5-Diaminopyrimidine nucleoside triphosphate + Formate (R05046, EC 3.5.4.16). Catalysed by GTP cyclohydrolase IA: Cha6605_2113, Cha6605_5414, Cha6605_6151.
3. 2,5-Diaminopyrimidine nucleoside triphosphate <=> 2,5-Diamino-6-(5'-triphosphoryl-3',4'-trihydroxy-2'-oxopentyl)-amino-4-oxopyrimidine (R05048, EC 3.5.4.16). Catalysed by GTP cyclohydrolase IA: Cha6605_2113, Cha6605_5414, Cha6605_6151.
4. 2,5-Diamino-6-(5'-triphosphoryl-3',4'-trihydroxy-2'-oxopentyl)-amino-4-oxopyrimidine => 7,8-Dihydroneopterin 3'-triphosphate. 7,8-Dihydroneopterin 3'-triphosphate + H2O <=> 2,5-Diamino-6-(5'-triphosphoryl-3',4'-trihydroxy-2'-oxopentyl)-amino-4-oxopyrimidine (R04639, EC 3.5.4.16). Catalysed by GTP cyclohydrolase IA: Cha6605_2113, Cha6605_5414, Cha6605_6151.
5. 7,8-Dihydroneopterin 3'-triphosphate => 6-Carboxy-5,6,7,8-tetrahydropterin. 7,8-Dihydroneopterin 3'-triphosphate + H2O <=> 6-Carboxy-5,6,7,8-tetrahydropterin + Acetaldehyde + Triphosphate (R09959, EC 4.1.2.50). Catalysed by 6-pyruvoyltetrahydropterin/6-carboxytetrahydropterin synthase: Cha6605_5428.
6. 6-Carboxy-5,6,7,8-tetrahydropterin => 7-Carboxy-7-carbaguanine. 6-Carboxy-5,6,7,8-tetrahydropterin <=> 7-Carboxy-7-carbaguanine + Ammonia (R10002, EC 4.3.99.3). Catalysed by 7-carboxy-7-deazaguanine synthase: Cha6605_4286.
7. 7-Carboxy-7-carbaguanine => 7-Cyano-7-carbaguanine. 2 ATP + Ammonia + 7-Carboxy-7-carbaguanine <=> 2 AMP + 2 Diphosphate + 7-Cyano-7-carbaguanine (R09978, EC 6.3.4.20). Catalysed by 7-cyano-7-deazaguanine synthase: Cha6605_0049.
8. 7-Cyano-7-carbaguanine => 7-Aminomethyl-7-carbaguanine. 7-Aminomethyl-7-carbaguanine + 2 NADP+ <=> 7-Cyano-7-carbaguanine + 2 NADPH + 2 H+ (R07605, EC 1.7.1.13). Catalysed by 7-cyano-7-deazaguanine reductase: Cha6605_4498.

Molybdenum cofactor biosynthesis, GTP => molybdenum cofactor (module M00880, complete in this genome):
1. GTP => (8S)-3',8-Cyclo-7,8-dihydroguanosine 5'-triphosphate. GTP + S-Adenosyl-L-methionine + Reduced acceptor <=> (8S)-3',8-Cyclo-7,8-dihydroguanosine 5'-triphosphate + 5'-Deoxyadenosine + L-Methionine + Acceptor (R09394, EC 4.1.99.22). Catalysed by GTP 3',8-cyclase: Cha6605_0464.
2. (8S)-3',8-Cyclo-7,8-dihydroguanosine 5'-triphosphate => Precursor Z. (8S)-3',8-Cyclo-7,8-dihydroguanosine 5'-triphosphate + H2O <=> Precursor Z + Diphosphate (R11372, EC 4.6.1.17). Catalysed by cyclic pyranopterin monophosphate synthase: Cha6605_3694.
3. Precursor Z => Molybdopterin. Precursor Z + 2 Thiocarboxy-[sulfur-carrier protein] <=> Molybdopterin + 2 Sulfur-carrier protein (R09395, EC 2.8.1.12). Catalysed by molybdopterin synthase catalytic subunit: Cha6605_3197.
4. Molybdopterin => Adenylated molybdopterin. ATP + Molybdopterin <=> Diphosphate + Adenylated molybdopterin (R09726, EC 2.7.7.75). Catalysed by molybdopterin adenylyltransferase: Cha6605_4504.
5. Adenylated molybdopterin => Molybdoenzyme molybdenum cofactor. Adenylated molybdopterin + Molybdate <=> Molybdoenzyme molybdenum cofactor + AMP + H2O (R09735, EC 2.10.1.1). Catalysed by molybdopterin molybdotransferase: Cha6605_5146.

Tetrahydrofolate biosynthesis, GTP => THF (module M00126, partly present):
1. GTP => Formamidopyrimidine nucleoside triphosphate. Reaction R00428 (Cha6605_2113, Cha6605_5414, Cha6605_6151), as in step 1 of module M00988.
2. Formamidopyrimidine nucleoside triphosphate => 2,5-Diaminopyrimidine nucleoside triphosphate. Reaction R05046 (Cha6605_2113, Cha6605_5414, Cha6605_6151), as in step 2 of module M00988.
3. 2,5-Diaminopyrimidine nucleoside triphosphate => 2,5-Diamino-6-(5'-triphosphoryl-3',4'-trihydroxy-2'-oxopentyl)-amino-4-oxopyrimidine. Reaction R05048 (Cha6605_2113, Cha6605_5414, Cha6605_6151), as in step 3 of module M00988.
4. 2,5-Diamino-6-(5'-triphosphoryl-3',4'-trihydroxy-2'-oxopentyl)-amino-4-oxopyrimidine => 7,8-Dihydroneopterin 3'-triphosphate. Reaction R04639 (Cha6605_2113, Cha6605_5414, Cha6605_6151), as in step 4 of module M00988.
5. 7,8-Dihydroneopterin 3'-triphosphate => Dihydroneopterin phosphate. Reaction R04638. No gene is listed for this step.
6. Dihydroneopterin phosphate => 7,8-Dihydroneopterin. Reaction R04621. No gene is listed for this step.
7. 7,8-Dihydroneopterin => 6-(Hydroxymethyl)-7,8-dihydropterin. 7,8-Dihydroneopterin <=> Glycolaldehyde + 6-(Hydroxymethyl)-7,8-dihydropterin (R03504, EC 4.1.2.25). Catalysed by 7,8-dihydroneopterin aldolase/epimerase/oxygenase: Cha6605_4466.
8. 6-(Hydroxymethyl)-7,8-dihydropterin => 6-Hydroxymethyl-7,8-dihydropterin diphosphate. ATP + 6-(Hydroxymethyl)-7,8-dihydropterin <=> AMP + 6-Hydroxymethyl-7,8-dihydropterin diphosphate (R03503, EC 2.7.6.3). Catalysed by 2-amino-4-hydroxy-6-hydroxymethyldihydropteridine diphosphokinase: Cha6605_2419.
9. From the product of step 7: 6-(Hydroxymethyl)-7,8-dihydropterin => Dihydropteroate. 6-(Hydroxymethyl)-7,8-dihydropterin + 4-Aminobenzoate <=> Dihydropteroate + H2O (R03066, EC 2.5.1.15). Catalysed by dihydropteroate synthase: Cha6605_5832.
10. From the product of step 8: 6-Hydroxymethyl-7,8-dihydropterin diphosphate => Dihydropteroate. 6-Hydroxymethyl-7,8-dihydropterin diphosphate + 4-Aminobenzoate <=> Diphosphate + Dihydropteroate (R03067, EC 2.5.1.15). Catalysed by dihydropteroate synthase: Cha6605_5832.
11. Dihydropteroate => Dihydrofolate. ATP + Dihydropteroate + L-Glutamate <=> ADP + Orthophosphate + Dihydrofolate (R02237, EC 6.3.2.12, 6.3.2.17). Catalysed by dihydrofolate synthase / folylpolyglutamate synthase: Cha6605_4883.
12. Dihydrofolate <=> Tetrahydrofolate. Tetrahydrofolate + NAD+ <=> Dihydrofolate + NADH + H+ (R00936, EC 1.5.1.3). Catalysed by dihydrofolate reductase: Cha6605_3318. Alternatively: Tetrahydrofolate + NADP+ <=> Dihydrofolate + NADPH + H+ (R00939, EC 1.5.1.3). Catalysed by dihydrofolate reductase: Cha6605_3318.

Further reactions:
GTP => 2,5-Diamino-6-(5-phospho-D-ribosylamino)pyrimidin-4(3H)-one. GTP + 4 H2O <=> Formate + 2,5-Diamino-6-(5-phospho-D-ribosylamino)pyrimidin-4(3H)-one + 2 Orthophosphate (R00425, EC 3.5.4.25). Catalysed by 3,4-dihydroxy 2-butanone 4-phosphate synthase / GTP cyclohydrolase II: Cha6605_3507.
7,8-Dihydroneopterin 3'-triphosphate => 6-Pyruvoyltetrahydropterin. 7,8-Dihydroneopterin 3'-triphosphate <=> 6-Pyruvoyltetrahydropterin + Triphosphate (R04286, EC 4.2.3.12). Catalysed by 6-pyruvoyltetrahydropterin/6-carboxytetrahydropterin synthase: Cha6605_5428.
7,8-Dihydroneopterin => 7,8-Dihydroxanthopterin. 7,8-Dihydroneopterin + Oxygen <=> 7,8-Dihydroxanthopterin + Formate + Glycolaldehyde (R11037, EC 1.13.11.81). Catalysed by 7,8-dihydroneopterin aldolase/epimerase/oxygenase: Cha6605_4466.
7,8-Dihydroneopterin <=> 7,8-Dihydromonapterin (R11073, EC 5.1.99.8). Catalysed by 7,8-dihydroneopterin aldolase/epimerase/oxygenase: Cha6605_4466.
Dihydrofolate <=> Folate. Dihydrofolate + NAD+ <=> Folate + NADH + H+ (R02235, EC 1.5.1.3). Catalysed by dihydrofolate reductase: Cha6605_3318.
Folate => Tetrahydrofolate. Tetrahydrofolate + 2 NAD+ <=> Folate + 2 NADH + 2 H+ (R00937, EC 1.5.1.3). Catalysed by dihydrofolate reductase: Cha6605_3318.
Tetrahydrofolate <=> THF-L-glutamate. ATP + Tetrahydrofolate + L-Glutamate <=> ADP + Orthophosphate + THF-L-glutamate (R00942, EC 6.3.2.17). Catalysed by dihydrofolate synthase / folylpolyglutamate synthase: Cha6605_4883.
Folate => Tetrahydrofolate. Tetrahydrofolate + 2 NADP+ <=> Folate + 2 NADPH + 2 H+ (R00940, EC 1.5.1.3). Catalysed by dihydrofolate reductase: Cha6605_3318.
Dihydrofolate <=> Folate. Dihydrofolate + NADP+ <=> Folate + NADPH + H+ (R02236, EC 1.5.1.3). Catalysed by dihydrofolate reductase: Cha6605_3318.
4a-Hydroxytetrahydrobiopterin => Dihydrobiopterin. 4a-Hydroxytetrahydrobiopterin <=> Dihydrobiopterin + H2O (R04734, EC 4.2.1.96). Catalysed by 4a-hydroxytetrahydrobiopterin dehydratase: Cha6605_3455.
7,8-Dihydrobiopterin => Tetrahydrobiopterin. Tetrahydrobiopterin + NADP+ <=> 7,8-Dihydrobiopterin + NADPH + H+ (R11765, EC 1.5.1.3). Catalysed by dihydrofolate reductase: Cha6605_3318.
Molybdoenzyme molybdenum cofactor => Guanylyl molybdenum cofactor. Molybdoenzyme molybdenum cofactor + GTP <=> Guanylyl molybdenum cofactor + Diphosphate (R11581, EC 2.7.7.77). Catalysed by molybdenum cofactor guanylyltransferase: Cha6605_5364.
Molybdoenzyme molybdenum cofactor => Cytidylyl molybdenum cofactor. Molybdoenzyme molybdenum cofactor + CTP <=> Cytidylyl molybdenum cofactor + Diphosphate (R11582, EC 2.7.7.76). Catalysed by molybdenum cofactor cytidylyltransferase: Cha6605_1548.
Chorismate => 4-Amino-4-deoxychorismate. Chorismate + L-Glutamine <=> 4-Amino-4-deoxychorismate + L-Glutamate (R01716, EC 2.6.1.85). Catalysed by para-aminobenzoate synthetase component I: Cha6605_5513.
4-Amino-4-deoxychorismate => 4-Aminobenzoate. 4-Amino-4-deoxychorismate <=> 4-Aminobenzoate + Pyruvate (R05553, EC 4.1.3.38). Catalysed by 4-amino-4-deoxychorismate lyase: Cha6605_5343.
THF-polyglutamate <=> THF-polyglutamate. ATP + THF-polyglutamate(n) + L-Glutamate <=> ADP + Orthophosphate + THF-polyglutamate(n+1) (R04241, EC 6.3.2.17). Catalysed by dihydrofolate synthase / folylpolyglutamate synthase: Cha6605_4883.

Modules complete in this genome:
Molybdenum cofactor biosynthesis, GTP => molybdenum cofactor (M00880)
PreQ1 biosynthesis, GTP => 7-Aminomethyl-7-deazaguanine (M00988)
